Pentose phosphate pathway - Sphingobium cloacae
KEGG pathway sclo00030
Organism: Sphingobium cloacae (Prokaryotes > Bacteria > Alphaproteobacteria > Sphingobium)
The steps and any description are KEGG's general ones. This genome's genes are matched to them by orthology.
Only part of this genome's gene assignments is listed here.
Class: Metabolism > Carbohydrate metabolism

The pentose phosphate pathway is a process of glucose turnover that produces NADPH as reducing equivalents and pentoses as essential parts of nucleotides. There are two different phases in the pathway. One is irreversible oxidative phase in which glucose-6P is converted to ribulose-5P by oxidative decarboxylation, and NADPH is generated. The other is reversible non-oxidative phase in which phosphorylated sugars are interconverted to generate xylulose-5P, ribulose-5P, and ribose-5P. Phosphoribosyl pyrophosphate (PRPP) formed from ribose-5P is an activated compound used in the biosynthesis of histidine and purine/pyrimidine nucleotides. This pathway map also shows the Entner-Doudoroff pathway where 6-P-gluconate is dehydrated and then cleaved into pyruvate and glyceraldehyde-3P.

## Pentose phosphate pathway (Pentose phosphate cycle) (module M00004, complete in this genome)
Step 1: beta-D-Glucose 6-phosphate => D-Glucono-1,5-lactone 6-phosphate. beta-D-Glucose 6-phosphate + NADP+ <=> D-Glucono-1,5-lactone 6-phosphate + NADPH + H+ (R02736, EC 1.1.1.363, 1.1.1.49). Catalysed by glucose-6-phosphate 1-dehydrogenase: SCLO_1012820, SCLO_2002810. Alternatively: beta-D-Glucose 6-phosphate + NAD+ <=> D-Glucono-1,5-lactone 6-phosphate + NADH + H+ (R10907, EC 1.1.1.363). Catalysed by glucose-6-phosphate 1-dehydrogenase: SCLO_1012820, SCLO_2002810.
Step 2: D-Glucono-1,5-lactone 6-phosphate => 6-Phospho-D-gluconate. D-Glucono-1,5-lactone 6-phosphate + H2O <=> 6-Phospho-D-gluconate (R02035, EC 3.1.1.31). Catalysed by 6-phosphogluconolactonase: SCLO_1012630, SCLO_2002040.
Step 3: 6-Phospho-D-gluconate => D-Ribulose 5-phosphate. 6-Phospho-D-gluconate + NADP+ <=> D-Ribulose 5-phosphate + CO2 + NADPH + H+ (R01528, EC 1.1.1.44). Catalysed by 6-phosphogluconate dehydrogenase: SCLO_2002820. Alternatively: 6-Phospho-D-gluconate + NAD+ <=> D-Ribulose 5-phosphate + CO2 + NADH + H+ (R10221, EC 1.1.1.343). Catalysed by 6-phosphogluconate dehydrogenase: SCLO_2002820.
Step 4: D-Ribulose 5-phosphate <=> D-Xylulose 5-phosphate (R01529, EC 5.1.3.1). Catalysed by ribulose-phosphate 3-epimerase: SCLO_1021180.
Step 5: From the product of step 3: D-Ribulose 5-phosphate <=> D-Ribose 5-phosphate. D-Ribose 5-phosphate <=> D-Ribulose 5-phosphate (R01056, EC 5.3.1.6). Catalysed by ribose 5-phosphate isomerase B: SCLO_1005990.
Step 6: D-Ribose 5-phosphate + D-Xylulose 5-phosphate <=> Sedoheptulose 7-phosphate + D-Glyceraldehyde 3-phosphate. Sedoheptulose 7-phosphate + D-Glyceraldehyde 3-phosphate <=> D-Ribose 5-phosphate + D-Xylulose 5-phosphate (R01641, EC 2.2.1.1). Catalysed by transketolase: SCLO_1011740, SCLO_2002840.
Step 7: Sedoheptulose 7-phosphate + D-Glyceraldehyde 3-phosphate <=> D-Erythrose 4-phosphate + D-Fructose 6-phosphate (R08575, EC 2.2.1.2). Catalysed by transaldolase: SCLO_1023680; transaldolase / glucose-6-phosphate isomerase: SCLO_2002830.
Step 8: D-Erythrose 4-phosphate + D-Xylulose 5-phosphate <=> D-Fructose 6-phosphate + D-Glyceraldehyde 3-phosphate. D-Fructose 6-phosphate + D-Glyceraldehyde 3-phosphate <=> D-Erythrose 4-phosphate + D-Xylulose 5-phosphate (R01067, EC 2.2.1.1). Catalysed by transketolase: SCLO_1011740, SCLO_2002840.
Step 9: D-Fructose 6-phosphate <=> alpha-D-Glucose 6-phosphate. alpha-D-Glucose 6-phosphate <=> D-Fructose 6-phosphate (R13199, EC 5.3.1.9). Catalysed by glucose-6-phosphate isomerase: SCLO_1009240; transaldolase / glucose-6-phosphate isomerase: SCLO_2002830.
Step 10: alpha-D-Glucose 6-phosphate <=> beta-D-Glucose 6-phosphate (R02739, EC 5.3.1.9). Catalysed by glucose-6-phosphate isomerase: SCLO_1009240; transaldolase / glucose-6-phosphate isomerase: SCLO_2002830.

## Entner-Doudoroff pathway, glucose-6P => glyceraldehyde-3P + pyruvate (module M00008, complete in this genome)
Step 1: beta-D-Glucose 6-phosphate => D-Glucono-1,5-lactone 6-phosphate. Reaction R02736 (SCLO_1012820, SCLO_2002810), as in step 1 of module M00004.
Step 2: D-Glucono-1,5-lactone 6-phosphate => 6-Phospho-D-gluconate. Reaction R02035 (SCLO_1012630, SCLO_2002040), as in step 2 of module M00004.
Step 3: 6-Phospho-D-gluconate => 2-Dehydro-3-deoxy-6-phospho-D-gluconate. 6-Phospho-D-gluconate <=> 2-Dehydro-3-deoxy-6-phospho-D-gluconate + H2O (R02036, EC 4.2.1.12). Catalysed by phosphogluconate dehydratase: SCLO_1012810.
Step 4: 2-Dehydro-3-deoxy-6-phospho-D-gluconate <=> D-Glyceraldehyde 3-phosphate + Pyruvate (R05605, EC 4.1.2.14). Catalysed by 2-dehydro-3-deoxyphosphogluconate aldolase / (4S)-4-hydroxy-2-oxoglutarate aldolase: SCLO_1012790.

## Further reactions
  D-Fructose 6-phosphate => D-Fructose 1,6-bisphosphate. ATP + D-Fructose 6-phosphate <=> ADP + D-Fructose 1,6-bisphosphate (R00756, EC 2.7.1.11). Catalysed by 6-phosphofructokinase 2: SCLO_1003930.
  D-Fructose 1,6-bisphosphate <=> D-Glyceraldehyde 3-phosphate. D-Fructose 1,6-bisphosphate <=> Glycerone phosphate + D-Glyceraldehyde 3-phosphate (R01068, EC 4.1.2.13). Catalysed by fructose-bisphosphate aldolase, class I: SCLO_1011710.
  D-Ribose 5-phosphate <=> 5-Phospho-alpha-D-ribose 1-diphosphate. ATP + D-Ribose 5-phosphate <=> AMP + 5-Phospho-alpha-D-ribose 1-diphosphate (R01049, EC 2.7.6.1). Catalysed by ribose-phosphate pyrophosphokinase: SCLO_1003880, SCLO_1021000, SCLO_2001380.
  D-Fructose 1,6-bisphosphate => D-Fructose 6-phosphate. D-Fructose 1,6-bisphosphate + H2O <=> D-Fructose 6-phosphate + Orthophosphate (R00762, EC 3.1.3.11). Catalysed by fructose-1,6-bisphosphatase II / sedoheptulose-1,7-bisphosphatase: SCLO_1017150.
  alpha-D-Glucose 6-phosphate <=> beta-D-Fructose 6-phosphate (R02740, EC 5.3.1.9). Catalysed by glucose-6-phosphate isomerase: SCLO_1009240; transaldolase / glucose-6-phosphate isomerase: SCLO_2002830.
  D-Glucono-1,5-lactone => D-Gluconic acid. D-Glucono-1,5-lactone + H2O <=> D-Gluconic acid (R01519, EC 3.1.1.17). Catalysed by gluconolactonase: SCLO_1000150, SCLO_1006260.
  alpha-D-Ribose 1-phosphate <=> D-Ribose 5-phosphate (R01057, EC 5.4.2.2). Catalysed by phosphoglucomutase: SCLO_1002370.

## Modules complete in this genome
  Pentose phosphate pathway (Pentose phosphate cycle) (M00004)
  PRPP biosynthesis, ribose-5P => PRPP (M00005)
  Pentose phosphate pathway, oxidative phase, glucose-6P => ribulose-5P (M00006)
  Pentose phosphate pathway, non-oxidative phase, fructose-6P => ribose-5P (M00007)
  Entner-Doudoroff pathway, glucose-6P => glyceraldehyde-3P + pyruvate (M00008)
